Glycerol degradation via glycerol kinase pathway in Cupriavidus pauculus

Class: Polyol metabolism. Proteins placed by automatic annotation (unreviewed entries).

Sub-pathway: sn-glycerol 3-phosphate from glycerol
Step 1 of 1: glycerol kinase (EC 2.7.1.30). Genes: glpK (CYJ10_19285, A0A2N5C9N6), glpK (EHF44_11560, A0A3G8H177), glpK (FOB72_03245, A0A5P2GZP8)
  glycerol + ATP = sn-glycerol 3-phosphate + ADP + H(+) [RHEA:21644]
